Lipid metabolism > lipid trafficking > endoplasmic reticulum-plasma membrane lipid transfer > endoplasmic reticulum-plasma membrane tethering protein (SYTa/b/c)
Lactuca sativa, MapMan bin assignment (PLAZA 5.0)

Identifier: 5.8.1.2
Parent bin: Lipid metabolism > lipid trafficking > endoplasmic reticulum-plasma membrane lipid transfer

Genes assigned to this bin (5):
- Lsat_1_v5_gn_0_1300
- Lsat_1_v5_gn_3_46701
- Lsat_1_v5_gn_6_30941
- Lsat_1_v5_gn_8_20341
- Lsat_1_v5_gn_8_30100
